Organism: Neohortaea acidophila. Proteins placed by automatic annotation (unreviewed entries).

Sub-pathway: acetoacetate and fumarate from L-phenylalanine
Step 6 of 6: fumarylacetoacetase (EC 3.7.1.2). Genes: BDY17DRAFT_292126 (A0A6A6Q3D3)
  4-fumarylacetoacetate + H2O = acetoacetate + fumarate + H(+) [RHEA:10244]

Not placed at a step:
Other members. Genes: BDY17DRAFT_247986 (A0A6A6PZM9), BDY17DRAFT_315436 (A0A6A6Q477)

Pathway: L-phenylalanine degradation (amino-acid degradation) in Neohortaea acidophila.
